1,4-dihydroxy-2-naphthoate biosynthesis in Tetzosporium hominis

Class: Quinol/quinone metabolism. Proteins placed by automatic annotation (unreviewed entries).

Sub-pathway: 1,4-dihydroxy-2-naphthoate from chorismate
Step 2 of 7: 2-succinyl-5-enolpyruvyl-6-hydroxy-3-cyclohexene-1-carboxylic-acid synthase (EC 2.2.1.9). Genes: menD (CF394_12310, A0A264W0N9)
  isochorismate + 2-oxoglutarate + H(+) = 5-enolpyruvoyl-6-hydroxy-2-succinyl-cyclohex-3-ene-1-carboxylate + CO2 [RHEA:25593]
Step 3 of 7: 2-succinyl-6-hydroxy-2,4-cyclohexadiene-1-carboxylate synthase (EC 4.2.99.20). Genes: menH (CF394_12315, A0A264W0R0)
  5-enolpyruvoyl-6-hydroxy-2-succinyl-cyclohex-3-ene-1-carboxylate = (1R,6R)-6-hydroxy-2-succinyl-cyclohexa-2,4-diene-1-carboxylate + pyruvate [RHEA:25597]
Step 4 of 7: o-succinylbenzoate synthase (EC 4.2.1.113). Genes: menC (CF394_06275, A0A264W456)
  (1R,6R)-6-hydroxy-2-succinyl-cyclohexa-2,4-diene-1-carboxylate = 2-succinylbenzoate + H2O [RHEA:10196]
Step 5 of 7: o-succinylbenzoate--CoA ligase (EC 6.2.1.26). Genes: menE (CF394_12325, A0A264W0R6)
  2-succinylbenzoate + ATP + CoA = 2-succinylbenzoyl-CoA + AMP + diphosphate [RHEA:17009]
Step 6 of 7: 1,4-dihydroxy-2-naphthoyl-CoA synthase (EC 4.1.3.36). Genes: menB (CF394_12320, A0A264W0P1)
  2-succinylbenzoyl-CoA + H(+) = 1,4-dihydroxy-2-naphthoyl-CoA + H2O [RHEA:26562]
